A KEGG organism pathway
Organism: Bacillus zhangzhouensis (Prokaryotes > Bacteria > Bacilli > Bacillus)
Derived from the reference map by orthology, which does not show that the pathway is active here.
Only part of this genome's gene assignments is listed here.

Reactions
5-Aminopentanoate <=> 5-Oxopentanoate. 5-Aminopentanoate + 2-Oxoglutarate <=> 5-Oxopentanoate + L-Glutamate (R02274, EC 2.6.1.48). Catalysed by 4-aminobutyrate aminotransferase / (S)-3-amino-2-methylpropionate transaminase / 5-aminovalerate transaminase: gabT (NF868_01900).
5-Oxopentanoate <=> Glutarate. 5-Oxopentanoate + NAD+ + H2O <=> Glutarate + NADH + H+ (R02401, EC 1.2.1.20). Catalysed by succinate-semialdehyde dehydrogenase / glutarate-semialdehyde dehydrogenase: NF868_01910.
Acetoacetyl-CoA => Acetyl-CoA. 2 Acetyl-CoA <=> CoA + Acetoacetyl-CoA (R00238, EC 2.3.1.9). Catalysed by acetyl-CoA C-acetyltransferase: NF868_10695.
[Dihydrolipoyllysine-residue succinyltransferase] S-glutaryldihydrolipoyllysine => Glutaryl-CoA. Glutaryl-CoA + Enzyme N6-(dihydrolipoyl)lysine <=> CoA + [Dihydrolipoyllysine-residue succinyltransferase] S-glutaryldihydrolipoyllysine (R02571, EC 2.3.1.61). Catalysed by 2-oxoglutarate dehydrogenase E2 component (dihydrolipoamide succinyltransferase): odhB (NF868_08360).
Enzyme N6-(dihydrolipoyl)lysine => Enzyme N6-(lipoyl)lysine. Enzyme N6-(dihydrolipoyl)lysine + NAD+ <=> Enzyme N6-(lipoyl)lysine + NADH + H+ (R07618, EC 1.8.1.4). Catalysed by dihydrolipoyl dehydrogenase: lpdA (NF868_02305), lpdA (NF868_05465), lpdA (NF868_06305), lpdA (NF868_09740).
L-Lysine <=> (3S)-3,6-Diaminohexanoate (R00461, EC 5.4.3.2). Catalysed by lysine 2,3-aminomutase: ablA (NF868_08510).
Acetoacetate + Butanoyl-CoA => Acetoacetyl-CoA. Butanoyl-CoA + Acetoacetate <=> Butanoic acid + Acetoacetyl-CoA (R01365, EC 2.8.3.9). Catalysed by acetate CoA/acetoacetate CoA-transferase alpha subunit: NF868_02855; acetate CoA/acetoacetate CoA-transferase beta subunit: NF868_02860.
D-Lysine <=> 6-Amino-2-oxohexanoate. D-Lysine + 2-Oxo acid <=> 6-Amino-2-oxohexanoate + D-Amino acid (R02851, EC 2.6.1.21). Catalysed by D-alanine transaminase: dat (NF868_04180).
4-Trimethylammoniobutanal => 4-Trimethylammoniobutanoate. 4-Trimethylammoniobutanal + NAD+ + H2O <=> 4-Trimethylammoniobutanoate + NADH + H+ (R03283, EC 1.2.1.3). Catalysed by aldehyde dehydrogenase (NAD+): NF868_08340, NF868_15910.

The pathway described above: Lysine degradation - Bacillus zhangzhouensis
KEGG pathway bzh00310
Class: Metabolism > Amino acid metabolism
